MapMan bin: Nucleotide metabolism > pyrimidines > phosphotransfers > uridylate kinase
Species: Setaria italica
Database: MapMan bin assignment (PLAZA 5.0)
Identifier: 6.2.3.1
Parent bin: Nucleotide metabolism > pyrimidines > phosphotransfers

Genes assigned to this bin (4):
Seita.1G339500 Seita.4G007200 Seita.7G006900 Seita.6G192300
